# Propanoate metabolism - Pseudodesulfovibrio mercurii
KEGG pathway ddn00640
Organism: Pseudodesulfovibrio mercurii (Prokaryotes > Bacteria > Thermodesulfobacteriota > Pseudodesulfovibrio)
Genes are placed on KEGG's reference pathway by orthology. The organism may not use every step.
Class: Metabolism > Carbohydrate metabolism

Reactions
* Propanoyl-CoA <=> Propionyladenylate. Propionyladenylate + CoA <=> AMP + Propanoyl-CoA (R00926, EC 6.2.1.1). Catalysed by acetyl-CoA synthetase: DND132_1901, DND132_2591, DND132_2716.
* Propionyladenylate <=> Propanoate. ATP + Propanoate <=> Diphosphate + Propionyladenylate (R01354, EC 6.2.1.1). Catalysed by acetyl-CoA synthetase: DND132_1901, DND132_2591, DND132_2716.
* Propanoate <=> Propanoyl-CoA. ATP + Propanoate + CoA <=> ADP + Orthophosphate + Propanoyl-CoA (R00920, EC 6.2.1.13). Catalysed by acetate---CoA ligase (ADP-forming): DND132_2750, DND132_3163, DND132_1253.
* Propanoyl phosphate <=> Propanoyl-CoA. Propanoyl-CoA + Orthophosphate <=> Propanoyl phosphate + CoA (R00921, EC 2.3.1.8). Catalysed by phosphate acetyltransferase: DND132_2867, DND132_0996.
* Enzyme N6-(dihydrolipoyl)lysine => Enzyme N6-(lipoyl)lysine. Enzyme N6-(dihydrolipoyl)lysine + NAD+ <=> Enzyme N6-(lipoyl)lysine + NADH + H+ (R07618, EC 1.8.1.4). Catalysed by dihydrolipoyl dehydrogenase: DND132_0027.
* Propanoate <=> Propanoyl phosphate. ATP + Propanoate <=> ADP + Propanoyl phosphate (R01353, EC 2.7.2.1). Catalysed by acetate kinase: DND132_0997.
* beta-Alanine <=> 3-Oxopropanoate. beta-Alanine + 2-Oxoglutarate <=> 3-Oxopropanoate + L-Glutamate (R00908, EC 2.6.1.19). Catalysed by 4-aminobutyrate aminotransferase / (S)-3-amino-2-methylpropionate transaminase / 5-aminovalerate transaminase: DND132_1031.
* Acetyl-CoA => Malonyl-CoA. ATP + Acetyl-CoA + HCO3- <=> ADP + Orthophosphate + Malonyl-CoA (R00742, EC 6.4.1.2). Catalysed by acetyl-CoA carboxylase, biotin carboxylase subunit: DND132_0133; acetyl-CoA carboxylase carboxyl transferase subunit alpha: DND132_0570, DND132_0134.
* Succinate <=> Succinyl-CoA. ATP + Succinate + CoA <=> ADP + Orthophosphate + Succinyl-CoA (R00405, EC 6.2.1.5). Catalysed by succinyl-CoA synthetase alpha subunit: DND132_0410.
* Glycerone phosphate => Methylglyoxal. Glycerone phosphate <=> Methylglyoxal + Orthophosphate (R01016, EC 4.2.3.3). Catalysed by methylglyoxal synthase: DND132_1180.

Compounds on the reference map, across all species
Acetyl-CoA; Succinate; Thiamin diphosphate; Malonyl-CoA; Succinyl-CoA; beta-Alanine; Propanoyl-CoA; 2-Oxobutanoate; Glycerone phosphate; Propanoate; (S)-Lactate; 3-Oxopropanoate; (S)-Lactaldehyde; Propanal; Acrylic acid; Methylglyoxal; Propane-1,2-diol; (S)-Methylmalonyl-CoA; Propynoate; Lactoyl-CoA; Propenoyl-CoA; 3-Hydroxypropanoate; (R)-Methylmalonyl-CoA; Methylmalonate; 2-Methylcitrate; beta-Alanyl-CoA; Propanoyl phosphate; (Z)-But-2-ene-1,2,3-tricarboxylate; (2S,3R)-3-Hydroxybutane-1,2,3-tricarboxylate; Hydroxyacetone; 3-Hydroxypropionyl-CoA; Propane-1-ol; Propionyladenylate; 2-Hydroxybutanoic acid; 3-Oxopropionyl-CoA; (S)-Methylmalonate semialdehyde; Enzyme N6-(lipoyl)lysine; Enzyme N6-(dihydrolipoyl)lysine; 2-(alpha-Hydroxypropyl)thiamine diphosphate; Enzyme N6-(S-propyldihydrolipoyl)lysine; 2-Methyl-trans-aconitate

Related pathways
* Glycolysis / Gluconeogenesis; Citrate cycle (TCA cycle); Glycine, serine and threonine metabolism; Cysteine and methionine metabolism; Valine, leucine and isoleucine degradation; beta-Alanine metabolism; Pyruvate metabolism; C5-Branched dibasic acid metabolism; Pantothenate and CoA biosynthesis
